Organism: Volvox carteri
Source: VcarteriCyc enzyme list, placed on PMN pathways by enzyme name (computationally predicted pathway/genome database)

Reaction steps:
1. 2 geranylgeranyl diphosphate => prephytoene diphosphate + diphosphate (EC 2.5.1.32)
   no enzyme is linked to this step in the database
2. prephytoene diphosphate => 15-cis-phytoene + diphosphate (EC 2.5.1.32)
   no enzyme is linked to this step in the database
3. 15-cis-phytoene + a plastoquinone => 15,9'-di-cis-phytofluene + a plastoquinol
   enzyme: 15-cis-phytoene desaturase, encoded by Vocar.0007s0074, Vocar.0016s0235
   enzyme: 15-cis phytoene desaturase, encoded by Vocar.0004s0269, Vocar.0001s0004, Vocar.0001s1038
4. 15,9'-di-cis-phytofluene + a plastoquinone => 9,15,9'-tri-cis-ζ-carotene + a plastoquinol
   enzyme: 15-cis-phytoene desaturase, encoded by Vocar.0007s0074, Vocar.0016s0235
   enzyme: 15-cis phytoene desaturase, encoded by Vocar.0004s0269, Vocar.0001s0004, Vocar.0001s1038
5. 9,15,9'-tri-cis-ζ-carotene <=> 9,9'-di-cis-ζ-carotene (EC 5.2.1.12; spontaneous)
   enzyme: zeta-carotene isomerase, encoded by Vocar.0001s0927
6. 9,9'-di-cis-ζ-carotene + an electron-transfer quinone => 7,9,9'-cis-neurosporene + an electron-transfer quinol
   enzyme: zeta-carotene desaturase, encoded by Vocar.0007s0074
7. 7,9,9'-cis-neurosporene + an electron-transfer quinone => prolycopene + an electron-transfer quinol
   no enzyme is linked to this step in the database
8. prolycopene => all-trans-lycopene (EC 5.2.1.13)
   enzyme: prolycopene isomerase, encoded by Vocar.0032s0058, Vocar.0018s0001, Vocar.0008s0040

Genes (9): Vocar.0007s0074, Vocar.0004s0269, Vocar.0001s0004, Vocar.0001s1038, Vocar.0016s0235, Vocar.0001s0927, Vocar.0032s0058, Vocar.0018s0001, Vocar.0008s0040

Pathway name: trans-lycopene biosynthesis II (oxygenic phototrophs and green sulfur bacteria)

Identifier: PWY-6475
Pathway class: Lycopene Biosynthesis
Part of: superpathway of carotenoid biosynthesis in plants
Linked pathways: geranylgeranyl diphosphate -> geranylgeranyl diphosphate biosynthesis
Evidence in the reference record: computational

Summary (from the reference record of this pathway):
General Background all-trans-lycopene is a bright red carotenoid pigment and phytochemical found in many photosynthetic organisms. Its name is derived from the name of the tomato plant, Solanum lycopersicum, in which it is found in large amounts. all-trans-lycopene is an important intermediate in the biosynthesis of many carotenoids, which are responsible for pigmentation, photosynthesis, and photo-protection in plants, algae, and other photosynthetic organisms. About This Pathway The first committed step of carotenoid biosynthesis is that of the formation of 15-cis-phytoene from all-trans-geranyl-geranyl diphosphate. This conversion is in fact a two-step reaction catalyzed by the enzyme phytoene synthase. Bacteria and plants differ in their conversion of 15-cis-phytoene to all-trans-lycopene. This pathway describes the pathway found in plant and cyanobacteria, while the bacterial pathway is described in trans-lycopene biosynthesis I (bacteria). The first committed step of carotenoid biosynthesis is that of the formation of 15-cis-phytoene from all-trans-geranyl-geranyl diphosphate. This conversion is in fact a two-step reaction catalyzed by the enzyme phytoene synthase. In plants 15-cis-phytoene then undergoes a series of four desaturation reactions leading to the formation of all-trans-lycopene via 9,15,9'-tri-cis-ζ-carotene, 9,9'-di-cis-ζ-carotene and prolycopene. To catalyze this transofrmation, plants and cyanobacteria require two phylogenetically related desaturases and two isomerases, encoded by PDS, Z-ISO, ZDS and CRTISO. The first desaturase, phytoene desaturase (PDS), removes two hydrogens and introduces trans double bonds at 11 and 11', along with a cis bond at the 9 and 9' double bond positions, producing 9,15,9'-tri-cis-ζ-carotene which is isomerized at the 15-cis double bond to 9,9'-di-cis-ζ-carotene by ζ-carotene isomerase (Z-ISO). The downstream steps in the pathway are still under investigation. In one proposed route for all-trans-lycopene formation, the second desaturase, ζ-carotene desaturase (ZDS), removes two hydrogens and introduces cis double bonds at the 7 and 7' positions, leading to formation of conjugated cis double bonds at 7,9 and 7', 9'. Finally, the second isomerase, carotene isomerase (CRTISO), isomerizes the cis double bonds at 7,9 and 7', 9', producing all-trans-lycopene [PMID 18948076, 20335404]. The accumulation of prolycopene in tangerine tomato mutants [PMID 15557094], as well as the biochemical activities tested for CRTISO and ZDS support the existence of this branch of the pathway [PMID 18948076, 15557094]. However, in vitro enzymatic assays reveal that carotene isomerase (CRTISO) can also act directly on 7,9,9'-cis-neurosporene indicating that an isomerization of this intermediate might precede the second desaturation. If this is the case, then the following reaction from 9'-cis-neurosporene to 7',9'-cis-lycopene would be expected to be catalyzed by a ZDS enzyme. The final proposed step in this pathway has not been experimentally verified but researchers hypothesize that CRTISO would catalyze this alternate reaction that leads to the production of all-trans-lycopene [PMID 15557094]. Additional assays revealed that plants use oxidized plastoquinones as electron acceptors in the desaturation sequence. Further research will be required to determine whether different plant species use one or more of these alternative routes for producing all-trans-lycopene in vivo.
